Hydrogen sulfide biosynthesis in Streptomyces chromofuscus

Class: Sulfur metabolism. Proteins placed by automatic annotation (unreviewed entries).

Sub-pathway: sulfite from sulfate
Step 1 of 3: sulfate adenylyltransferase (EC 2.7.7.4). Genes: cysD (IPT68_28700, A0A7M2T671)
  sulfate + ATP + H(+) = adenosine 5'-phosphosulfate + diphosphate [RHEA:18133]
Step 2 of 3: adenylyl-sulfate kinase (EC 2.7.1.25). Genes: cysC (IPT68_28705, A0A7M2T4R3)
  adenosine 5'-phosphosulfate + ATP = 3'-phosphoadenylyl sulfate + ADP + H(+) [RHEA:24152]
